CDK13
Organism: Homo sapiens

Predicted complexes listed under this subunit:
- CDK13, FBXO44 [hu.MAP]
- CDK13, CAAP1 [hu.MAP3]
- NEK3, CDK13, TTC9C, FBXO44 [hu.MAP]
- NEK3, CDK13, SPSB3, FBXO44 [hu.MAP]